Organism: Micromonospora chersina. Proteins placed by automatic annotation (unreviewed entries).

Other members. Genes: pafA (GA0070603_1352, A0A1C6UDN3), pup (GA0070603_1356, A0A1C6UDQ4), prcB (GA0070603_1355, A0A1C6UDS6), prcA (GA0070603_1354, A0A1C6UE15)

Pathway: proteasomal Pup-dependent pathway (protein degradation) in Micromonospora chersina.
